A KEGG organism pathway
Organism: Ictalurus furcatus (blue catfish) (Eukaryotes > Animals > Fishes > Siluriformes)
Projected from a reference pathway through KEGG orthologs, so not all of it need apply to this organism.

Reactions:
  3-Methyl-2-oxobutanoic acid => L-Valine. L-Valine + 2-Oxoglutarate <=> 3-Methyl-2-oxobutanoic acid + L-Glutamate (R01214, EC 2.6.1.42). Catalysed by branched-chain amino acid aminotransferase: bcat1 (128623174), bcat2 (128603685).
  (S)-3-Methyl-2-oxopentanoic acid => L-Isoleucine. L-Isoleucine + 2-Oxoglutarate <=> (S)-3-Methyl-2-oxopentanoic acid + L-Glutamate (R02199, EC 2.6.1.42). Catalysed by branched-chain amino acid aminotransferase: bcat1, bcat2.
  L-Threonine => 2-Oxobutanoate. L-Threonine <=> 2-Oxobutanoate + Ammonia (R00996, EC 4.3.1.19). Catalysed by threonine dehydratase: 128605852; L-serine/L-threonine ammonia-lyase: sdsl (128612323), 128599289.
  L-Leucine <=> 4-Methyl-2-oxopentanoate. L-Leucine + 2-Oxoglutarate <=> 4-Methyl-2-oxopentanoate + L-Glutamate (R01090, EC 2.6.1.42). Catalysed by branched-chain amino acid aminotransferase: bcat1, bcat2.

Compounds on the reference map, across all species:
Pyruvate; Acetyl-CoA; 2-Oxobutanoate; L-Leucine; 3-Methyl-2-oxobutanoic acid; L-Valine; L-Threonine; 4-Methyl-2-oxopentanoate; L-Isoleucine; (S)-3-Methyl-2-oxopentanoic acid; 2-Methylmaleate; alpha-Isopropylmalate; (R)-2-Methylmalate; 2-Isopropylmaleate; 3-Hydroxy-3-methyl-2-oxobutanoic acid; (2S)-2-Isopropyl-3-oxosuccinate; (R)-2,3-Dihydroxy-3-methylbutanoate; (2R,3S)-3-Isopropylmalate; (S)-2-Aceto-2-hydroxybutanoate; (R)-2,3-Dihydroxy-3-methylpentanoate; (S)-2-Acetolactate; D-erythro-3-Methylmalate; (R)-3-Hydroxy-3-methyl-2-oxopentanoate

This pathway is Valine, leucine and isoleucine biosynthesis - Ictalurus furcatus (blue catfish).
KEGG pathway ifu00290
Class: Metabolism > Amino acid metabolism

Related pathways:
  Glycine, serine and threonine metabolism; Valine, leucine and isoleucine degradation; Pyruvate metabolism
